# C5-Branched dibasic acid metabolism - Haloplanus rallus
KEGG pathway hra00660
Organism: Haloplanus rallus (Prokaryotes > Archaea > Methanobacteriota > Haloplanus)
Genes are placed on KEGG's reference pathway by orthology. The organism may not use every step.
Class: Metabolism > Carbohydrate metabolism

[Isoleucine biosynthesis, pyruvate => 2-oxobutanoate (module M00535, partly present)]
1) Pyruvate => (R)-2-Methylmalate. Reaction R07399. No gene is listed for this step.
2) (R)-2-Methylmalate <=> 2-Methylmaleate. (R)-2-Methylmalate <=> 2-Methylmaleate + H2O (R03896, EC 4.2.1.35). Catalysed by 3-isopropylmalate/(R)-2-methylmalate dehydratase large subunit: leuC (EI982_01515); 3-isopropylmalate/(R)-2-methylmalate dehydratase small subunit: leuD (EI982_01520).
3) 2-Methylmaleate <=> D-erythro-3-Methylmalate. 2-Methylmaleate + H2O <=> D-erythro-3-Methylmalate (R03898, EC 4.2.1.35). Catalysed by 3-isopropylmalate/(R)-2-methylmalate dehydratase large subunit: leuC; 3-isopropylmalate/(R)-2-methylmalate dehydratase small subunit: leuD.
4) D-erythro-3-Methylmalate <=> 2-Oxobutanoate. 2-Oxobutanoate + CO2 + NADH + H+ <=> D-erythro-3-Methylmalate + NAD+ (R00994, EC 1.1.1.85). Catalysed by 3-isopropylmalate dehydrogenase: EI982_01525.

[Further reactions]
- Pyruvate => (S)-2-Acetolactate. (S)-2-Acetolactate + CO2 <=> 2 Pyruvate (R00226, EC 2.2.1.6). Catalysed by acetolactate synthase I/II/III large subunit: ilvB (EI982_01500), ilvB (EI982_09035), EI982_10890; acetolactate synthase I/III small subunit: ilvN (EI982_01505).
- Itaconate <=> Itaconyl-CoA. ATP + Itaconate + CoA <=> ADP + Orthophosphate + Itaconyl-CoA (R02404, EC 6.2.1.5). Catalysed by succinyl-CoA synthetase alpha subunit: sucD (EI982_01730); succinyl-CoA synthetase beta subunit: EI982_01725.
- (3S)-Citramalyl-CoA <=> Itaconyl-CoA. (3S)-Citramalyl-CoA <=> Itaconyl-CoA + H2O (R02491, EC 4.2.1.56). Catalysed by itaconyl-CoA hydratase: EI982_05240.
